MapMan bin: Coenzyme metabolism > chlorophyll metabolism > chlorophyll biosynthesis > protochlorophyllide oxidoreductase (POR) activities > light-dependent POR chaperone (CPP1)
Species: Schrenkiella parvula
Database: MapMan bin assignment (PLAZA 5.0)
Identifier: 7.13.1.4.2
Parent bin: Coenzyme metabolism > chlorophyll metabolism > chlorophyll biosynthesis > protochlorophyllide oxidoreductase (POR) activities

Genes assigned to this bin (3):
- Sp2g24080
- Sp6g34760
- Sp5g11070
